Pathway: Nucleotide excision repair - Sinimarinibacterium sp. NLF-5-8
KEGG pathway sini03420
Organism: Sinimarinibacterium sp. NLF-5-8 (Prokaryotes > Bacteria > other Gammaproteobacteria > Sinimarinibacterium)
Projected from a reference pathway through KEGG orthologs, so not all of it need apply to this organism.
Class: Genetic Information Processing > Replication and repair

Nucleotide excision repair (NER) is a mechanism to recognize and repair bulky DNA damage caused by compounds, environmental carcinogens, and exposure to UV-light. In humans hereditary defects in the NER pathway are linked to at least three diseases: xeroderma pigmentosum (XP), Cockayne syndrome (CS), and trichothiodystrophy (TTD). The repair of damaged DNA involves at least 30 polypeptides within two different sub-pathways of NER known as transcription-coupled repair (TCR-NER) and global genome repair (GGR-NER). TCR refers to the expedited repair of lesions located in the actively transcribed strand of genes by RNA polymerase II (RNAP II). In GGR-NER the first step of damage recognition involves XPC-hHR23B complex together with XPE complex (in prokaryotes, uvrAB complex). The following steps of GGR-NER and TCR-NER are similar.

## Genes
- mfd (GT972_05555): transcription-repair coupling factor [K03723; EC 5.6.2.4]
- uvrA (GT972_14310): excinuclease ABC subunit UvrA [K03701]
- uvrB (GT972_01715): excinuclease ABC subunit UvrB [K03702]
- uvrC (GT972_02855): excinuclease ABC subunit UvrC [K03703]
- GT972_00965: ATP-dependent helicase [K03657; EC 5.6.2.4]
- uvrD (GT972_11175): DNA helicase II [K03657; EC 5.6.2.4]
- polA (GT972_10750): DNA polymerase I [K02335; EC 2.7.7.7]
- ligA (GT972_06710): NAD-dependent DNA ligase LigA [K01972; EC 6.5.1.2]
